Coenzyme metabolism > molybdenum cofactor biosynthesis > modification > molybdopterin sulfurase (ABA3)
Aegilops tauschii, MapMan bin assignment (PLAZA 5.0)

Identifier: 7.1.4.1
Parent bin: Coenzyme metabolism > molybdenum cofactor biosynthesis > modification

Genes assigned to this bin (1):
- AET7Gv21156800
